A KEGG organism pathway
Organism: Mycolicibacterium arabiense (Prokaryotes > Bacteria > Actinomycetota > Mycolicibacterium)
The steps and any description are KEGG's general ones. This genome's genes are matched to them by orthology.

[Reactions]
  L-4-Hydroxyphenylglycine + L-Arginine + L-Serine => Nocardicin G. 5 ATP + 3 L-4-Hydroxyphenylglycine + L-Arginine + L-Serine + H2O <=> 5 AMP + 5 Diphosphate + Nocardicin G + L-4-Hydroxyphenylglycyl-L-arginine (R10880). Catalysed by MbtH protein: MARA_60450.
  L-Aspartate => 4-Phospho-L-aspartate. ATP + L-Aspartate <=> ADP + 4-Phospho-L-aspartate (R00480, EC 2.7.2.4). Catalysed by aspartate kinase: ask (MARA_45800).
  Sulfate => Adenylyl sulfate. ATP + Sulfate <=> Diphosphate + Adenylyl sulfate (R00529, EC 2.7.7.4). Catalysed by bifunctional enzyme CysN/CysC: MARA_34160, cysNC (MARA_56450); sulfate adenylyltransferase subunit 2: MARA_34150, cysD (MARA_56440).
  Pyruvate + L-Aspartate 4-semialdehyde => (2S,4S)-4-Hydroxy-2,3,4,5-tetrahydrodipicolinate. L-Aspartate 4-semialdehyde + Pyruvate <=> (2S,4S)-4-Hydroxy-2,3,4,5-tetrahydrodipicolinate + H2O (R10147, EC 4.3.3.7). Catalysed by 4-hydroxy-tetrahydrodipicolinate synthase: dapA (MARA_16850), MARA_38040, MARA_39940.
  (2S,4S)-4-Hydroxy-2,3,4,5-tetrahydrodipicolinate => 2,3,4,5-Tetrahydrodipicolinate. 2,3,4,5-Tetrahydrodipicolinate + NAD+ + H2O <=> (2S,4S)-4-Hydroxy-2,3,4,5-tetrahydrodipicolinate + NADH + H+ (R04198, EC 1.17.1.8). Catalysed by 4-hydroxy-tetrahydrodipicolinate reductase: dapB_1 (MARA_17120), dapB_2 (MARA_32970).
  (2S,4S)-4-Hydroxy-2,3,4,5-tetrahydrodipicolinate => 2,3,4,5-Tetrahydrodipicolinate. 2,3,4,5-Tetrahydrodipicolinate + NADP+ + H2O <=> (2S,4S)-4-Hydroxy-2,3,4,5-tetrahydrodipicolinate + NADPH + H+ (R04199, EC 1.17.1.8). Catalysed by 4-hydroxy-tetrahydrodipicolinate reductase: dapB_1, dapB_2.

[Other genes on the map]
  asd (MARA_45810): aspartate-semialdehyde dehydrogenase [K00133; EC 1.2.1.11]

This pathway is Monobactam biosynthesis - Mycolicibacterium arabiense.
KEGG pathway marz00261
Class: Metabolism > Biosynthesis of other secondary metabolites
